Galactose metabolism - Ahrensia marina
KEGG pathway amax00052
Organism: Ahrensia marina (Prokaryotes > Bacteria > Alphaproteobacteria > Ahrensia)
The steps and any description are KEGG's general ones. This genome's genes are matched to them by orthology.
Class: Metabolism > Carbohydrate metabolism

Galactonate degradation, De Ley-Doudoroff pathway, galactonate => glycerate-3P (module M00552, partly present):
1. D-Galactonate => 2-Dehydro-3-deoxy-D-galactonate. D-Galactonate <=> 2-Dehydro-3-deoxy-D-galactonate + H2O (R03033, EC 4.2.1.6). Catalysed by galactonate dehydratase: dgoD (ABWH92_06555).
2. 2-Dehydro-3-deoxy-D-galactonate => 2-Dehydro-3-deoxy-6-phospho-D-galactonate. ATP + 2-Dehydro-3-deoxy-D-galactonate <=> ADP + 2-Dehydro-3-deoxy-6-phospho-D-galactonate (R03387, EC 2.7.1.58). Catalysed by 2-dehydro-3-deoxygalactonokinase: ABWH92_04380.
3. 2-Dehydro-3-deoxy-6-phospho-D-galactonate => D-Glyceraldehyde 3-phosphate. 2-Dehydro-3-deoxy-6-phospho-D-galactonate <=> Pyruvate + D-Glyceraldehyde 3-phosphate (R01064, EC 4.1.2.21). Catalysed by 2-dehydro-3-deoxyphosphogalactonate aldolase: ABWH92_04385.
4. D-Glyceraldehyde 3-phosphate => 3-Phospho-D-glyceroyl phosphate. D-Glyceraldehyde 3-phosphate + Orthophosphate + NAD+ <=> 3-Phospho-D-glyceroyl phosphate + NADH + H+ (R01061, EC 1.2.1.12). Catalysed by glyceraldehyde 3-phosphate dehydrogenase (phosphorylating): ABWH92_01450, gap (ABWH92_08035).
5. 3-Phospho-D-glyceroyl phosphate => 3-Phospho-D-glycerate. Reaction R01512. No gene is listed for this step.

Galactose degradation, Leloir pathway, galactose => alpha-D-glucose-1P (module M00632, partly present):
1. D-Galactose <=> alpha-D-Galactose (R10619, EC 5.1.3.3). Catalysed by aldose 1-epimerase: ABWH92_17415.
2. alpha-D-Galactose => alpha-D-Galactose 1-phosphate. Reaction R01092. No gene is listed for this step.
3. alpha-D-Galactose 1-phosphate + UDP-glucose <=> UDP-alpha-D-galactose + D-Glucose 1-phosphate. Reaction R00955. No gene is listed for this step.
4. UDP-alpha-D-galactose <=> UDP-glucose. UDP-glucose <=> UDP-alpha-D-galactose (R00291, EC 5.1.3.2). Catalysed by UDP-glucose 4-epimerase: galE (ABWH92_04920).

Further reactions:
  Galactitol => D-Tagatose. Galactitol + NAD+ <=> D-Tagatose + NADH + H+ (R02928, EC 1.1.1.16). Catalysed by galactitol 2-dehydrogenase / sorbitol dehydrogenase: ABWH92_13045.
  D-Galactose => D-Galactono-1,4-lactone. D-Galactose + NAD+ <=> D-Galactono-1,4-lactone + NADH + H+ (R01094, EC 1.1.1.48). Catalysed by D-galactose 1-dehydrogenase: ABWH92_07565; galactose dehydrogenase: ABWH92_04375.
  D-Galactose => D-Galactono-1,4-lactone. D-Galactose + NADP+ <=> D-Galactono-1,4-lactone + NADPH + H+ (R01097, EC 1.1.1.120, 1.1.1.48). Catalysed by D-galactose 1-dehydrogenase: ABWH92_07565; galactose dehydrogenase: ABWH92_04375.
  Lactose => alpha-D-Glucose + D-Galactose. Lactose + H2O <=> alpha-D-Glucose + D-Galactose (R01678, EC 3.2.1.23). Catalysed by beta-galactosidase: ABWH92_04335, ABWH92_06570.
  alpha-D-Glucose <=> alpha-D-Glucose 6-phosphate. ATP + alpha-D-Glucose <=> ADP + alpha-D-Glucose 6-phosphate (R01786, EC 2.7.1.2). Catalysed by glucokinase: ABWH92_02420.
  Galactan => D-Galactose. Galactan + H2O <=> D-Galactose + Galactan (R01105, EC 3.2.1.23). Catalysed by beta-galactosidase: ABWH92_04335, ABWH92_06570.
  alpha-D-Galactosyl-(1->3)-1D-myo-inositol <=> D-Galactose + myo-Inositol. alpha-D-Galactosyl-(1->3)-1D-myo-inositol + H2O <=> myo-Inositol + D-Galactose (R01194, EC 3.2.1.22). Catalysed by alpha-galactosidase: ABWH92_04370.
  Raffinose => Sucrose. Raffinose + H2O <=> D-Galactose + Sucrose (R01103, EC 3.2.1.22). Catalysed by alpha-galactosidase: ABWH92_04370.
  Sucrose => D-Glucose + D-Fructose. Sucrose + H2O <=> D-Fructose + D-Glucose (R00801, EC 3.2.1.20). Catalysed by alpha-glucosidase: ABWH92_03105.
  Melibiose => D-Galactose + D-Glucose. Melibiose + H2O <=> D-Galactose + D-Glucose (R01101, EC 3.2.1.22). Catalysed by alpha-galactosidase: ABWH92_04370.
  Stachyose => D-Galactose + Raffinose. Stachyose + H2O <=> Raffinose + D-Galactose (R03634, EC 3.2.1.22). Catalysed by alpha-galactosidase: ABWH92_04370.
  D-Gal alpha 1->6D-Gal alpha 1->6D-Glucose => Melibiose + D-Galactose. D-Gal alpha 1->6D-Gal alpha 1->6D-Glucose + H2O <=> D-Galactose + Melibiose (R05549, EC 3.2.1.22). Catalysed by alpha-galactosidase: ABWH92_04370.
  D-Glucose 1-phosphate <=> UDP-glucose. UTP + D-Glucose 1-phosphate <=> Diphosphate + UDP-glucose (R00289, EC 2.7.7.9). Catalysed by UTP--glucose-1-phosphate uridylyltransferase: galU (ABWH92_04925).
  D-Glucose 1-phosphate <=> alpha-D-Glucose 6-phosphate (R00959, EC 5.4.2.2). Catalysed by phosphomannomutase / phosphoglucomutase: ABWH92_02510.
  3-beta-D-Galactosyl-sn-glycerol <=> Glycerol + D-Galactose. 3-beta-D-Galactosyl-sn-glycerol + H2O <=> D-Galactose + Glycerol (R01104, EC 3.2.1.22). Catalysed by alpha-galactosidase: ABWH92_04370.
  Epimelibiose <=> D-Mannose + D-Galactose. Epimelibiose + H2O <=> D-Mannose + D-Galactose (R01329, EC 3.2.1.22). Catalysed by alpha-galactosidase: ABWH92_04370.
  Melibiitol <=> D-Sorbitol + D-Galactose. Melibiitol + H2O <=> D-Sorbitol + D-Galactose (R02926, EC 3.2.1.22). Catalysed by alpha-galactosidase: ABWH92_04370.
